Organism: Quercus lobata
Source: MapMan bin assignment (PLAZA 5.0)

Genes assigned to this bin (4):
LOC115954844, LOC115988606, LOC115993013, LOC115993015

MapMan bin: Cell wall organisation > lignin > monolignol glycosylation and deglycosylation > coniferin beta-glucosidase
Identifier: 21.6.3.2
Parent bin: Cell wall organisation > lignin > monolignol glycosylation and deglycosylation
